A KEGG organism pathway
Organism: Mytilus californianus (California mussel) (Eukaryotes > Animals > other Protostomes > Mollusks)
Derived from the reference map by orthology, which does not show that the pathway is active here.

## Reaction sequence 1
Step 1: 1D-myo-Inositol 1,3,4,5-tetrakisphosphate => 1D-myo-Inositol 1,3,4-trisphosphate. 1D-myo-Inositol 1,3,4,5-tetrakisphosphate + H2O <=> 1D-myo-Inositol 1,3,4-trisphosphate + Orthophosphate (R03430, EC 3.1.3.56). Catalysed by inositol polyphosphate 5-phosphatase INPP5A: 127735350.
Step 2: 1D-myo-Inositol 1,3,4-trisphosphate => D-myo-Inositol 3,4-bisphosphate. 1D-myo-Inositol 1,3,4-trisphosphate + H2O <=> D-myo-Inositol 3,4-bisphosphate + Orthophosphate (R03427, EC 3.1.3.57). Catalysed by inositol polyphosphate 1-phosphatase: 127728468.
Step 3: D-myo-Inositol 3,4-bisphosphate => 1D-myo-Inositol 3-phosphate. D-myo-Inositol 3,4-bisphosphate + H2O <=> 1D-myo-Inositol 3-phosphate + Orthophosphate (R04372, EC 3.1.3.66). Catalysed by inositol polyphosphate-4-phosphatase: 127726313.
Step 4: 1D-myo-Inositol 3-phosphate => myo-Inositol. 1D-myo-Inositol 3-phosphate + H2O <=> myo-Inositol + Orthophosphate (R01187, EC 3.1.3.25). Catalysed by myo-inositol-1(or 4)-monophosphatase: 127700581.

## Reaction sequence 2 (genes listed for only part of it)
Step 1: 1-Phosphatidyl-D-myo-inositol => 1-Phosphatidyl-1D-myo-inositol 4-phosphate. ATP + 1-Phosphatidyl-D-myo-inositol <=> ADP + 1-Phosphatidyl-1D-myo-inositol 4-phosphate (R03361, EC 2.7.1.67). Catalysed by phosphatidylinositol 4-kinase A: 127710775; phosphatidylinositol 4-kinase type 2: 127733306.
Step 2: 1-Phosphatidyl-1D-myo-inositol 4-phosphate => 1-Phosphatidyl-D-myo-inositol 4,5-bisphosphate. ATP + 1-Phosphatidyl-1D-myo-inositol 4-phosphate <=> ADP + 1-Phosphatidyl-D-myo-inositol 4,5-bisphosphate (R03469, EC 2.7.1.68). Catalysed by 1-phosphatidylinositol-4-phosphate 5-kinase: 127728466, 127731709.
Step 3: 1-Phosphatidyl-D-myo-inositol 4,5-bisphosphate => D-myo-Inositol 1,4,5-trisphosphate. 1-Phosphatidyl-D-myo-inositol 4,5-bisphosphate + H2O <=> D-myo-Inositol 1,4,5-trisphosphate + 1,2-Diacyl-sn-glycerol (R03435, EC 3.1.4.11). Catalysed by phosphatidylinositol phospholipase C, gamma-1: 127702963; phosphatidylinositol phospholipase C, delta: 127706900; phosphatidylinositol phospholipase C, beta: 127738172, 127738726.
Step 4: D-myo-Inositol 1,4,5-trisphosphate => 1D-myo-Inositol 1,3,4,5-tetrakisphosphate. Reaction R03433. No gene is listed for this step.

## Reaction sequence 3 (genes listed for only part of it)
Step 1: 1D-myo-Inositol 1,3,4-trisphosphate => 1D-myo-Inositol 1,3,4,6-tetrakisphosphate. ATP + 1D-myo-Inositol 1,3,4-trisphosphate <=> ADP + 1D-myo-Inositol 1,3,4,6-tetrakisphosphate (R03429, EC 2.7.1.159). Catalysed by inositol-1,3,4-trisphosphate 5/6-kinase / inositol-tetrakisphosphate 1-kinase: 127732730.
Step 2: 1D-myo-Inositol 1,3,4,6-tetrakisphosphate => 1D-myo-Inositol 1,3,4,5,6-pentakisphosphate. ATP + 1D-myo-Inositol 1,3,4,6-tetrakisphosphate <=> ADP + 1D-myo-Inositol 1,3,4,5,6-pentakisphosphate (R03478, EC 2.7.1.140). Catalysed by inositol-polyphosphate multikinase: 127708313, 127708314.
Step 3: 1D-myo-Inositol 1,3,4,5,6-pentakisphosphate => Phytic acid. Reaction R05202. No gene is listed for this step.

## Further reactions
1-Phosphatidyl-D-myo-inositol => Inositol 1-phosphate. 1-Phosphatidyl-D-myo-inositol + H2O <=> Inositol 1-phosphate + 1,2-Diacyl-sn-glycerol (R03332, EC 3.1.4.11). Catalysed by phosphatidylinositol phospholipase C, gamma-1: 127702963; phosphatidylinositol phospholipase C, delta: 127706900; phosphatidylinositol phospholipase C, beta: 127738172, 127738726.
Inositol 1-phosphate => myo-Inositol. Inositol 1-phosphate + H2O <=> myo-Inositol + Orthophosphate (R01185, EC 3.1.3.25). Catalysed by myo-inositol-1(or 4)-monophosphatase: 127700581.
3-Oxopropanoate => Acetyl-CoA. 3-Oxopropanoate + CoA + NAD+ <=> Acetyl-CoA + CO2 + NADH + H+ (R00705, EC 1.2.1.18, 1.2.1.27). Catalysed by malonate-semialdehyde dehydrogenase (acetylating) / methylmalonate-semialdehyde dehydrogenase: 127738597.
3-Oxopropanoate => Acetyl-CoA. 3-Oxopropanoate + CoA + NADP+ <=> Acetyl-CoA + CO2 + NADPH + H+ (R00706, EC 1.2.1.18). Catalysed by malonate-semialdehyde dehydrogenase (acetylating) / methylmalonate-semialdehyde dehydrogenase: 127738597.
Glycerone phosphate => D-Glyceraldehyde 3-phosphate. D-Glyceraldehyde 3-phosphate <=> Glycerone phosphate (R01015, EC 5.3.1.1). Catalysed by triosephosphate isomerase (TIM): 127720651.
myo-Inositol => D-Glucuronate. myo-Inositol + Oxygen <=> D-Glucuronate + H2O (R01184, EC 1.13.99.1). Catalysed by inositol oxygenase: 127717928.
myo-Inositol => 1-Phosphatidyl-D-myo-inositol. CDP-diacylglycerol + myo-Inositol <=> CMP + 1-Phosphatidyl-D-myo-inositol (R01802, EC 2.7.8.11). Catalysed by CDP-diacylglycerol--inositol 3-phosphatidyltransferase: 127712151.
1-Phosphatidyl-D-myo-inositol => 1-Phosphatidyl-1D-myo-inositol 3-phosphate. ATP + 1-Phosphatidyl-D-myo-inositol <=> ADP + 1-Phosphatidyl-1D-myo-inositol 3-phosphate (R03362, EC 2.7.1.137). Catalysed by phosphatidylinositol 3-kinase: 127734602.
1-Phosphatidyl-1D-myo-inositol 3-phosphate => 1-Phosphatidyl-D-myo-inositol. 1-Phosphatidyl-1D-myo-inositol 3-phosphate + H2O <=> 1-Phosphatidyl-D-myo-inositol + Orthophosphate (R03363, EC 3.1.3.67). Catalysed by phosphatidylinositol-3,4,5-trisphosphate 3-phosphatase and dual-specificity protein phosphatase PTEN: 127708001.
Phosphatidylinositol-3,4,5-trisphosphate => 1-Phosphatidyl-D-myo-inositol 4,5-bisphosphate. Phosphatidylinositol-3,4,5-trisphosphate + H2O <=> 1-Phosphatidyl-D-myo-inositol 4,5-bisphosphate + Orthophosphate (R04513, EC 3.1.3.67). Catalysed by phosphatidylinositol-3,4,5-trisphosphate 3-phosphatase and dual-specificity protein phosphatase PTEN: 127708001.
1-Phosphatidyl-D-myo-inositol 4,5-bisphosphate => 1-Phosphatidyl-1D-myo-inositol 4-phosphate. 1-Phosphatidyl-D-myo-inositol 4,5-bisphosphate + H2O <=> 1-Phosphatidyl-1D-myo-inositol 4-phosphate + Orthophosphate (R04404, EC 3.1.3.36). Catalysed by inositol polyphosphate 5-phosphatase INPP5B/F: 127725849; synaptojanin: 127704867.
1-Phosphatidyl-1D-myo-inositol 3,4-bisphosphate => 1-Phosphatidyl-1D-myo-inositol 3-phosphate. 1-Phosphatidyl-1D-myo-inositol 3,4-bisphosphate + H2O <=> 1-Phosphatidyl-1D-myo-inositol 3-phosphate + Orthophosphate (R07299, EC 3.1.3.66). Catalysed by inositol polyphosphate-4-phosphatase: 127726313.
1-Phosphatidyl-1D-myo-inositol 3,5-bisphosphate => 1-Phosphatidyl-1D-myo-inositol 5-phosphate. 1-Phosphatidyl-1D-myo-inositol 3,5-bisphosphate + H2O <=> 1-Phosphatidyl-1D-myo-inositol 5-phosphate + Orthophosphate (R10928, EC 3.1.3.95). Catalysed by myotubularin-related protein 1/2: 127726254; myotubularin-related protein 6/7/8: 127714346; myotubularin-related protein 14: 127700046.
1-Phosphatidyl-D-myo-inositol 4,5-bisphosphate => Phosphatidylinositol-3,4,5-trisphosphate. ATP + 1-Phosphatidyl-D-myo-inositol 4,5-bisphosphate <=> ADP + Phosphatidylinositol-3,4,5-trisphosphate (R04545, EC 2.7.1.153). Catalysed by phosphatidylinositol-4,5-bisphosphate 3-kinase catalytic subunit alpha/beta/delta: 127719846.
Phosphatidylinositol-3,4,5-trisphosphate => 1-Phosphatidyl-1D-myo-inositol 3,4-bisphosphate. Phosphatidylinositol-3,4,5-trisphosphate + H2O <=> 1-Phosphatidyl-1D-myo-inositol 3,4-bisphosphate + Orthophosphate (R09827, EC 3.1.3.36). Catalysed by inositol polyphosphate 5-phosphatase INPP5B/F: 127725849; synaptojanin: 127704867.
1-Phosphatidyl-1D-myo-inositol 4-phosphate => 1-Phosphatidyl-D-myo-inositol. 1-Phosphatidyl-1D-myo-inositol 4-phosphate + H2O <=> 1-Phosphatidyl-D-myo-inositol + Orthophosphate (R11680, EC 3.1.3.-). Catalysed by phosphatidylinositol 4-phosphatase: 127700800; phosphatidylinositol 4-phosphatase: 127735017.
D-myo-Inositol 1,4,5-trisphosphate => 1D-myo-Inositol 1,4-bisphosphate. D-myo-Inositol 1,4,5-trisphosphate + H2O <=> 1D-myo-Inositol 1,4-bisphosphate + Orthophosphate (R03394, EC 3.1.3.56). Catalysed by inositol polyphosphate 5-phosphatase INPP5A: 127735350.
1D-myo-Inositol 1,4-bisphosphate => myo-Inositol 4-phosphate. 1D-myo-Inositol 1,4-bisphosphate + H2O <=> myo-Inositol 4-phosphate + Orthophosphate (R03393, EC 3.1.3.57). Catalysed by inositol polyphosphate 1-phosphatase: 127728468.
myo-Inositol 4-phosphate => myo-Inositol. myo-Inositol 4-phosphate + H2O <=> myo-Inositol + Orthophosphate (R01186, EC 3.1.3.25). Catalysed by myo-inositol-1(or 4)-monophosphatase: 127700581.
D-myo-Inositol 1,4,5-trisphosphate => 1D-myo-Inositol 1,4,5,6-tetrakisphosphate. ATP + D-myo-Inositol 1,4,5-trisphosphate <=> ADP + 1D-myo-Inositol 1,4,5,6-tetrakisphosphate (R05800, EC 2.7.1.151). Catalysed by inositol-polyphosphate multikinase: 127708313, 127708314.
1D-myo-Inositol 1,4,5,6-tetrakisphosphate => 1D-myo-Inositol 1,3,4,5,6-pentakisphosphate. ATP + 1D-myo-Inositol 1,4,5,6-tetrakisphosphate <=> ADP + 1D-myo-Inositol 1,3,4,5,6-pentakisphosphate (R05801, EC 2.7.1.151). Catalysed by inositol-polyphosphate multikinase: 127708313, 127708314.
1D-myo-Inositol 1,3,4-trisphosphate => 1D-myo-Inositol 1,3,4,5-tetrakisphosphate. ATP + 1D-myo-Inositol 1,3,4-trisphosphate <=> ADP + 1D-myo-Inositol 1,3,4,5-tetrakisphosphate (R03428, EC 2.7.1.159). Catalysed by inositol-1,3,4-trisphosphate 5/6-kinase / inositol-tetrakisphosphate 1-kinase: 127732730.
Phytic acid => 1-Diphosinositol pentakisphosphate. ATP + Phytic acid <=> ADP + 1-Diphosinositol pentakisphosphate (R05799, EC 2.7.4.24). Catalysed by inositol-hexakisphosphate/diphosphoinositol-pentakisphosphate 1-kinase: 127721664.
1-Diphosinositol pentakisphosphate => 1D-myo-Inositol 1,5-bis(diphosphate) 2,3,4,6-tetrakisphosphate. ATP + 1-Diphosinositol pentakisphosphate <=> ADP + 1D-myo-Inositol 1,5-bis(diphosphate) 2,3,4,6-tetrakisphosphate (R10548, EC 2.7.4.21). Catalysed by inositol-hexakisphosphate 5-kinase: 127730940, 127730947, 127732570.
Phytic acid => 5-PP-InsP5. ATP + Phytic acid <=> ADP + 5-PP-InsP5 (R09087, EC 2.7.4.21). Catalysed by inositol-hexakisphosphate 5-kinase: 127730940, 127730947, 127732570.
5-PP-InsP5 => 1D-myo-Inositol 1,5-bis(diphosphate) 2,3,4,6-tetrakisphosphate. ATP + 5-PP-InsP5 <=> ADP + 1D-myo-Inositol 1,5-bis(diphosphate) 2,3,4,6-tetrakisphosphate (R08964, EC 2.7.4.24). Catalysed by inositol-hexakisphosphate/diphosphoinositol-pentakisphosphate 1-kinase: 127721664.
1D-myo-Inositol 3,4,5,6-tetrakisphosphate <=> 1D-myo-Inositol 1,3,4,5,6-pentakisphosphate. ATP + 1D-myo-Inositol 3,4,5,6-tetrakisphosphate <=> ADP + 1D-myo-Inositol 1,3,4,5,6-pentakisphosphate (R03479, EC 2.7.1.134). Catalysed by inositol-1,3,4-trisphosphate 5/6-kinase / inositol-tetrakisphosphate 1-kinase: 127732730.
D-Glucose 6-phosphate <=> 1D-myo-Inositol 3-phosphate (R07324, EC 5.5.1.4). Catalysed by myo-inositol-1-phosphate synthase: 127739454.

The pathway described above: Inositol phosphate metabolism - Mytilus californianus (California mussel)
KEGG pathway mcaf00562
Class: Metabolism > Carbohydrate metabolism

## Modules complete in this genome
Inositol phosphate metabolism, Ins(1,3,4,5)P4 => Ins(1,3,4)P3 => myo-inositol (M00131)
